Organism: Metallibacterium scheffleri. Proteins placed by automatic annotation (unreviewed entries).

Sub-pathway: 2-hydroxy-3-oxobutyl phosphate from D-ribulose 5-phosphate
Step 1 of 1: 3,4-dihydroxy-2-butanone-4-phosphate synthase (EC 4.1.99.12). Genes: ribB (B1806_08685, A0A4S3KNI6)
  D-ribulose 5-phosphate = (2S)-2-hydroxy-3-oxobutyl phosphate + formate + H(+) [RHEA:18457]

Sub-pathway: 5-amino-6-(D-ribitylamino)uracil from GTP
Step 2 of 4: diaminohydroxyphosphoribosylaminopyrimidine deaminase (EC 3.5.4.26); 5-amino-6-(5-phosphoribosylamino)uracil reductase (EC 1.1.1.193). Genes: B1806_07280 (A0A4S3KPC4)
  2,5-diamino-6-hydroxy-4-(5-phosphoribosylamino)-pyrimidine + H2O + H(+) = 5-amino-6-(5-phospho-D-ribosylamino)uracil + NH4(+) [RHEA:21868]
  5-amino-6-(5-phospho-D-ribitylamino)uracil + NADP(+) = 5-amino-6-(5-phospho-D-ribosylamino)uracil + NADPH + H(+) [RHEA:17845]

Sub-pathway: riboflavin from 2-hydroxy-3-oxobutyl phosphate and 5-amino-6-(D-ribitylamino)uracil
Step 1 of 2: 6,7-dimethyl-8-ribityllumazine synthase (EC 2.5.1.78). Genes: ribH (B1806_15135, A0A4S3KGD5)
  (2S)-2-hydroxy-3-oxobutyl phosphate + 5-amino-6-(D-ribitylamino)uracil = 6,7-dimethyl-8-(1-D-ribityl)lumazine + phosphate + 2 H2O + H(+) [RHEA:26152]

Pathway: riboflavin biosynthesis (cofactor biosynthesis) in Metallibacterium scheffleri.
